Polypeptide chain elongation in Phaeodactylibacter luteus

Class: Protein biosynthesis. Proteins placed by automatic annotation (unreviewed entries).

Other members. Genes: efp (FRY97_16830, A0A5C6RJ09)
